PS > photorespiration > glycine cleavage > H protein;PS > photorespiration
Chlamydomonas reinhardtii, MapMan bin assignment (MapMan 3, JGI v5.5)

Parent bin: PS > photorespiration > glycine cleavage > H protein;PS
Child terms with annotated genes: PS > photorespiration > glycine cleavage > H protein;PS > photorespiration > glycine cleavage (1)

PS > photorespiration > glycine cleavage > H protein;PS > photorespiration > glycine cleavage (1):
- CHLRE_06g253350v5 (uncharacterized protein)
